One subsystem of Gut microbiome atlas model msp_0869, a genome-scale metabolic model of unclassified Acidaminococcaceae (metagenomic species pangenome msp_0869): 6 reactions.
The model file names no subsystems; reactions are grouped by the subsystem or pathway that their identifiers have in BiGG, VMH, KEGG or MetaCyc, so a group may be only a fragment of its pathway.

- PPi + Biotinyl-5-AMP -> ATP + H+ + BIOT in the cytosol. Biotin:CoA ligase (AMP-forming) (EC 6.2.1.11, 6.3.4.9, 6.3.4.10, 6.3.4.11, 6.3.4.15), no gene assigned.
- ATP + CO2 + 7-8-Diaminononanoate -> ADP + Phosphate + 3 H+ + Dethiobiotin in the cytosol. 7,8-Diaminononanoate:carbon-dioxide cyclo-ligase (EC 6.3.3.3), no gene assigned.
- ATP + CoA + H+ + Pimelate -> PPi + AMP + Pimeloyl-CoA in the cytosol. 6-Carboxyhyxanoate:CoA ligase (AMP-forming) (EC 6.2.1.14), no gene assigned.
- L-Alanine + H+ + Pimeloyl-CoA -> CoA + CO2 + 8-Amino-7-oxononanoate in the cytosol. 6-Carboxyhexanoyl-CoA:L-alanine C-carboxyhexanoyltransferase (EC 2.3.1.47), no gene assigned.
- 7-8-Diaminononanoate + S-Adenosyl-4-methylthio-2-oxobutanoate -> S-Adenosyl-L-methionine + 8-Amino-7-oxononanoate in the cytosol. S-Adenosyl-L-methionine:8-amino-7-oxononanoate aminotransferase (EC 2.6.1.62), no gene assigned.
- Biotinyl-5-AMP + Apo-[carboxylase] -> AMP + Holo-[carboxylase] in the cytosol. Biotinyl-5'-AMP:apo-[carboxylase] ligase (AMP-forming) (EC 6.3.4.9, 6.3.4.10, 6.3.4.11, 6.3.4.15), no gene assigned.

Subsystem: Biotin metabolism